Oxidative phosphorylation in Pedosphaera parvula Ellin514

Class: Energy metabolism. Proteins placed by automatic annotation (unreviewed entries).

Member: cytochrome-c oxidase (EC 7.1.1.9). Genes: Cflav_PD4604 (B9XE50), Cflav_PD2802 (B9XJX2)
  4 Fe(II)-[cytochrome c] + O2 + 8 H(+)(in) = 4 Fe(III)-[cytochrome c] + 2 H2O + 4 H(+)(out) [RHEA:11436]
